Histidine metabolism - Hymenobacter qilianensis
KEGG pathway hqi00340
Organism: Hymenobacter qilianensis (Prokaryotes > Bacteria > Bacteroidota > Hymenobacter)
Projected from a reference pathway through KEGG orthologs, so not all of it need apply to this organism.
Class: Metabolism > Amino acid metabolism

[Histidine biosynthesis, PRPP => histidine (module M00026, partly present)]
1. 5-Phospho-alpha-D-ribose 1-diphosphate <=> 1-(5-Phospho-D-ribosyl)-ATP. Reaction R01071. No gene is listed for this step.
2. 1-(5-Phospho-D-ribosyl)-ATP => Phosphoribosyl-AMP. 1-(5-Phospho-D-ribosyl)-ATP + H2O <=> Phosphoribosyl-AMP + Diphosphate (R04035, EC 3.6.1.31). Catalysed by phosphoribosyl-AMP cyclohydrolase / phosphoribosyl-ATP pyrophosphohydrolase: H9L05_17465.
3. Phosphoribosyl-AMP => 5-(5-Phospho-D-ribosylaminoformimino)-1-(5-phosphoribosyl)-imidazole-4-carboxamide. Phosphoribosyl-AMP + H2O <=> 5-(5-Phospho-D-ribosylaminoformimino)-1-(5-phosphoribosyl)-imidazole-4-carboxamide (R04037, EC 3.5.4.19). Catalysed by phosphoribosyl-AMP cyclohydrolase / phosphoribosyl-ATP pyrophosphohydrolase: H9L05_17465.
4. 5-(5-Phospho-D-ribosylaminoformimino)-1-(5-phosphoribosyl)-imidazole-4-carboxamide <=> N-(5'-Phospho-D-1'-ribulosylformimino)-5-amino-1-(5''-phospho-D-ribosyl)-4-imidazolecarboxamide (R04640, EC 5.3.1.16). Catalysed by phosphoribosylformimino-5-aminoimidazole carboxamide ribotide isomerase: hisA (H9L05_17480).
5. N-(5'-Phospho-D-1'-ribulosylformimino)-5-amino-1-(5''-phospho-D-ribosyl)-4-imidazolecarboxamide => D-erythro-1-(Imidazol-4-yl)glycerol 3-phosphate. N-(5'-Phospho-D-1'-ribulosylformimino)-5-amino-1-(5''-phospho-D-ribosyl)-4-imidazolecarboxamide + L-Glutamine <=> D-erythro-1-(Imidazol-4-yl)glycerol 3-phosphate + 1-(5'-Phosphoribosyl)-5-amino-4-imidazolecarboxamide + L-Glutamate (R04558, EC 4.3.2.10). Catalysed by imidazole glycerol-phosphate synthase subunit HisF: hisF (H9L05_17475); imidazole glycerol-phosphate synthase subunit HisH: hisH (H9L05_17485).
6. D-erythro-1-(Imidazol-4-yl)glycerol 3-phosphate => 3-(Imidazol-4-yl)-2-oxopropyl phosphate. Reaction R03457. No gene is listed for this step.
7. 3-(Imidazol-4-yl)-2-oxopropyl phosphate <=> L-Histidinol phosphate. L-Histidinol phosphate + 2-Oxoglutarate <=> 3-(Imidazol-4-yl)-2-oxopropyl phosphate + L-Glutamate (R03243, EC 2.6.1.9). Catalysed by histidinol-phosphate aminotransferase: hisC (H9L05_17495).
8. L-Histidinol phosphate => L-Histidinol. Reaction R03013. No gene is listed for this step.
9. L-Histidinol => L-Histidinal. L-Histidinol + NAD+ <=> L-Histidinal + NADH + H+ (R03012, EC 1.1.1.23). Catalysed by histidinol dehydrogenase: hisD (H9L05_17500).
10. L-Histidinal => L-Histidine. L-Histidinal + H2O + NAD+ <=> L-Histidine + NADH + H+ (R01163, EC 1.1.1.23). Catalysed by histidinol dehydrogenase: hisD.

[Further reactions]
  L-Histidine => Hercynine. L-Histidine + 3 S-Adenosyl-L-methionine + H+ <=> Hercynine + 3 S-Adenosyl-L-homocysteine (R01169, EC 2.1.1.44). Catalysed by L-histidine Nalpha-methyltransferase: H9L05_13610.
  Imidazole-4-acetaldehyde => Imidazole-4-acetate. Imidazole-4-acetaldehyde + NAD+ + H2O <=> Imidazole-4-acetate + NADH + H+ (R04065, EC 1.2.1.3). Catalysed by aldehyde dehydrogenase (NAD+): H9L05_08935.
